1-deoxy-D-xylulose 5-phosphate biosynthesis in Vibrio tetraodonis subsp. pristinus

Class: Metabolic intermediate biosynthesis. Proteins placed by automatic annotation (unreviewed entries).

Sub-pathway: 1-deoxy-D-xylulose 5-phosphate from D-glyceraldehyde 3-phosphate and pyruvate
Step 1 of 1: 1-deoxy-D-xylulose-5-phosphate synthase (EC 2.2.1.7). Genes: dxs (GTG28_10925, A0A6L8LVD7)
  D-glyceraldehyde 3-phosphate + pyruvate + H(+) = 1-deoxy-D-xylulose 5-phosphate + CO2 [RHEA:12605]
